RNA processing > pre-mRNA splicing > spliceosome-associated non-snRNP MOS4-associated complex (MAC) > associated components > component CRN/MAC10
Avicennia marina, MapMan bin assignment (PLAZA 5.0)

Identifier: 16.2.5.2.6
Parent bin: RNA processing > pre-mRNA splicing > spliceosome-associated non-snRNP MOS4-associated complex (MAC) > associated components

Genes assigned to this bin (1):
- MSTRG.13874
